Receptor: B4FD31
Organism: Zea mays

Ligands in cell-cell communication lists:
1. A0A3L6G973: listed by PlantPhoneDB; from orthologs
2. B6SJC1: listed by PlantPhoneDB; from orthologs